Path2Models BMID000000141846: Steroid biosynthesis
Organism: Coccidioides immitis (strain RS)
25 reactions and 23 genes.
The model assigns no subsystems; reactions are grouped by the KEGG pathway of their KEGG reaction, so a group may be only a fragment of its pathway. Arrows are two-way because the pipeline did not curate directions.

reaction | equation | compartment | EC | gene rule | PMID
R07486 | 2 H(+) + 5-dehydroavenasterol ⇌ avenasterol | intracellular | 1.14.21.6, 1.3.3.- | CIMG_02610 or CIMG_10100 | -
delta8,24-Cholestadien-3beta-ol delta7-delta8-isomerase | 5alpha-cholesta-7,24-dien-3beta-ol ⇌ zymosterol | intracellular | 1.1.1.53, 5.3.3.1, 5.3.3.5 | CIMG_03226 | -
S-Adenosyl-L-methionine:zymosterol C-methyltransferase | H(+) + fecosterol + S-adenosyl-L-homocysteine ⇌ S-adenosyl-L-methionine + zymosterol | intracellular | 2.1.1.41 | CIMG_06139 or CIMG_08444 | -
R07481 | H(+) + S-adenosyl-L-homocysteine + 24-methylenecycloartanol ⇌ cycloartenol + S-adenosyl-L-methionine | intracellular | 2.1.1.41 | CIMG_06139 or CIMG_08444 | -
5alpha-cholest-7-en-3beta-ol, NADH:oxygen 5-oxidoreductase | 2 H2O + cholesta-5,7-dien-3beta-ol + NAD(+) ⇌ H(+) + NADH(2-) + dioxygen + 5alpha-cholest-7-en-3beta-ol | intracellular | 1.14.21.6 | CIMG_02610 or CIMG_10100 | -
5alpha-cholest-7-en-3beta-ol, NADPH:oxygen 5-oxidoreductase | 2 H2O + NADP(+) + cholesta-5,7-dien-3beta-ol ⇌ H(+) + dioxygen + NADPH + 5alpha-cholest-7-en-3beta-ol | intracellular | 1.14.21.6, 1.3.3.2 | CIMG_02610 or CIMG_10100 | -
5alpha-Cholest-7-en-3beta-ol delta7-delta8-isomerase | 5alpha-cholest-8-en-3beta-ol ⇌ 5alpha-cholest-7-en-3beta-ol | intracellular | 5.3.3.5 | CIMG_03226 | -
sterol,NADPH:oxygen oxidoreductase (14-methyl cleaving) | 4 H2O + formate + 3 NADP(+) + 4α-methyl-5α-ergosta-8,14,24(28)-trien-3β-ol ⇌ 2 H(+) + obtusifoliol + 3 dioxygen + 3 NADPH | intracellular | 1.14.13.70 | CIMG_00573 or CIMG_07469 | -
R07509 | 4 H2O + 4α-carboxy-4β-methyl-5α-cholesta-8,24-dien-3β-ol + 3 NADP(+) ⇌ 2 H(+) + 3 dioxygen + 3 NADPH + 14-demethyllanosterol | intracellular | 1.14.13.72 | CIMG_02644 or CIMG_04678 or CIMG_08508 | -
4,4-dimethyl-5a-cholesta-8,24-dien-3b-ol:NADP+ D14-oxidoreductase | H(+) + 4,4-dimethyl-5alpha-cholesta-8,14,24-trien-3beta-ol + NADPH ⇌ NADP(+) + 14-demethyllanosterol | intracellular | 1.3.1.70 | CIMG_02517 or CIMG_03894 | -
ergosterol:NADP+ Delta24(24(1))-oxidoreductase | H(+) + ergosta-5,7,22,24(28)-tetraen-3beta-ol + NADPH ⇌ NADP(+) + ergosterol | intracellular | 1.3.1.71 | CIMG_02468 or CIMG_02803 | -
R07506 | H(+) + ergosta-5,7,22,24(28)-tetraen-3beta-ol + NADPH ⇌ NADP(+) + ergosta-5,7,24(28)-trien-3beta-ol | intracellular | - | CIMG_05009 | -
5alpha-cholest-7-en-3beta-ol, NAD(P)H:oxygen 5-oxidoreductase | H(+) + ergosta-5,7,24(28)-trien-3beta-ol + NADPH ⇌ NADP(+) + episterol | intracellular | 1.14.21.6 | CIMG_02610 or CIMG_10100 | -
R07491 | episterol ⇌ ergosta-5,7,24(28)-trien-3beta-ol | intracellular | 1.14.21.6 | CIMG_02610 or CIMG_10100 | -
R07483 | H(+) + NADPH + 4α-methyl-5α-ergosta-8,14,24(28)-trien-3β-ol ⇌ NADP(+) + 4α-methyl-5α-ergosta-8,24-dien-3β-ol | intracellular | 1.3.1.70 | CIMG_02517 or CIMG_03894 | -
R07484 | 24-methylidenelophenol ⇌ 4α-methyl-5α-ergosta-8,24-dien-3β-ol | intracellular | 5.3.3.5 | CIMG_03226 | -
R07494 | CO(2) + 3-dehydro-4-methylzymosterol + NADPH ⇌ 4α-carboxy-4β-methyl-5α-cholesta-8,24-dien-3β-ol + NADP(+) | intracellular | 1.1.1.170 | CIMG_02365 | -
Lanosterol,NADPH:oxygen oxidoreductase (14-methyl cleaving) | 2 H(+) + 3 dioxygen + lanosterol + 3 NADPH ⇌ 4,4-dimethyl-5alpha-cholesta-8,14,24-trien-3beta-ol + 4 H2O + formate + 3 NADP(+) | intracellular | 1.14.13.70 | CIMG_00573 or CIMG_07469 | -
4alpha-methylzymosterol:NADP+ 3-oxidoreductase | H(+) + 3-dehydro-4-methylzymosterol + NADPH ⇌ 4alpha-methylzymosterol + NADP(+) | intracellular | 1.1.1.270 | CIMG_01575 | -
presqualene-diphosphate diphosphate-lyase (reducing, squalene-forming) | H(+) + presqualene diphosphate + NADPH ⇌ diphosphate(3-) + squalene + NADP(+) | intracellular | 1.3.1.-, 1.3.1.96, 2.5.1.21 | CIMG_08115 | -
squalene,NADPH:oxygen oxidoreductase (2,3-epoxidizing) | H(+) + squalene + dioxygen + NADPH ⇌ (S)-2,3-epoxysqualene + H2O + NADP(+) | intracellular | 1.14.13.132, 1.14.99.7 | CIMG_06149 | -
(S)-2,3-Epoxysqualene mutase (cyclizing, lanosterol-forming) | (S)-2,3-epoxysqualene ⇌ lanosterol | intracellular | 5.4.99.7 | CIMG_02792 or CIMG_06646 | -
farnesyl-diphosphate:farnesyl-diphosphate farnesyltransferase | 2 Farnesyl diphosphate ⇌ diphosphate(3-) + presqualene diphosphate | intracellular | 2.5.1.-, 2.5.1.103, 2.5.1.21, 2.5.1.96 | CIMG_08115 | -
cholesterol ester acylhydrolase | H2O + cholesterol ester ⇌ cholesterol + fatty acid anion | intracellular | 3.1.1.13 | CIMG_08841 | -
Acyl-CoA:cholesterol O-acyltransferase | cholesterol + acyl-CoA ⇌ CoA + cholesterol ester | intracellular | 2.3.1.26 | CIMG_03839 | -

Genes: CIMG_02610, CIMG_10100, CIMG_03226, CIMG_02468, CIMG_02803, CIMG_05009, CIMG_00573, CIMG_07469, CIMG_02517, CIMG_03894, CIMG_06139, CIMG_08444, CIMG_02792, CIMG_06646, CIMG_02365, CIMG_02644, CIMG_04678, CIMG_08508, CIMG_01575, CIMG_08841, CIMG_03839, CIMG_08115, CIMG_06149